Transport, extracellular in Microbacterium luticocti DSM 19459
Subsystem of EMBL GEMs Microbacterium luticocti DSM 19459, a genome-scale metabolic model of Microbacterium luticocti DSM 19459. It holds 24 reactions and 19 genes.
The model file names no subsystems; reactions are grouped by the subsystem or pathway that their identifiers have in BiGG, VMH, KEGG or MetaCyc, so a group may be only a fragment of its pathway.

1. Acetoacetate transport via proton symport
   Acetoacetate [extracellular space] + H+ [extracellular space] <-> Acetoacetate [cytosol] + H+ [cytosol]

2. Acetaldehyde reversible transport
   Acetaldehyde [extracellular space] <-> Acetaldehyde [cytosol]
   Genes: none (spontaneous)

3. D arabinose reversible transport
   D Arabinose [extracellular space] <-> D Arabinose [cytosol]

4. Benzoate transport (diffusion)
   Benzoate [extracellular space] <-> Benzoate [cytosol]
   Genes: none (spontaneous)

5. CO2 transporter via diffusion
   CO2 [extracellular space] <-> CO2 [cytosol]
   Genes: none (spontaneous)

6. Deoxyadenosine transport in via proton symport
   Deoxyadenosine [extracellular space] + H+ [extracellular space] -> Deoxyadenosine [cytosol] + H+ [cytosol]
   Genes: WP_084515978.1

7. Deoxyribose transport via ABC system
   ATP [cytosol] + H2O [cytosol] + Deoxyribose [extracellular space] -> ADP [cytosol] + H+ [cytosol] + Phosphate [cytosol] + Deoxyribose [cytosol]
   Genes: WP_029144816.1 and WP_029145221.1 and WP_029145224.1 and WP_036283639.1

8. Guanosine transport in via proton symport
   Guanosine [extracellular space] + H+ [extracellular space] -> Guanosine [cytosol] + H+ [cytosol]
   Genes: WP_084515978.1

9. Guanine reversible transport via proton symport
   Guanine [extracellular space] + H+ [extracellular space] -> Guanine [cytosol] + H+ [cytosol]
   Genes: WP_029146059.1

10. H2O transport via diffusion
   H2O [extracellular space] <-> H2O [cytosol]
   Genes: WP_084516246.1 (can also be spontaneous)

11. H2St
   Hydrogen sulfide [extracellular space] <-> Hydrogen sulfide [cytosol]
   Genes: none (spontaneous)

12. Hypoxanthine reversible transport via proton symport
   H+ [extracellular space] + Hypoxanthine [extracellular space] -> H+ [cytosol] + Hypoxanthine [cytosol]
   Genes: WP_029146059.1

13. Potassium reversible transport  via proton symport
   H+ [extracellular space] + Potassium [extracellular space] -> H+ [cytosol] + Potassium [cytosol]
   Genes: WP_029144353.1 or WP_029144732.1 or (WP_029144732.1 and WP_084515766.1)

14. Lactose transport via proton symport
   H+ [extracellular space] + Lactose [extracellular space] <-> H+ [cytosol] + Lactose [cytosol]

15. L methionine reversible transport via proton symport
   H+ [extracellular space] + L-Methionine [extracellular space] <-> H+ [cytosol] + L-Methionine [cytosol]

16. Sodium proton antiporter  HNA is 11
   Sodium [cytosol] + H+ [extracellular space] -> H+ [cytosol] + Sodium [extracellular space]
   Genes: WP_029144959.1 or WP_029146517.1 or WP_029146518.1 or WP_029146519.1 or WP_036285361.1 or WP_051191891.1

17. Ammonia reversible transport
   Ammonium [extracellular space] <-> Ammonium [cytosol]
   Genes: WP_051191862.1 (can also be spontaneous)

18. O2 transport  diffusion
   O2 [extracellular space] <-> O2 [cytosol]
   Genes: none (spontaneous)

19. Pantothenate sodium symporter
   Sodium [extracellular space] + (R)-Pantothenate [extracellular space] <-> Sodium [cytosol] + (R)-Pantothenate [cytosol]

20. L proline reversible transport via proton symport
   H+ [extracellular space] + L-Proline [extracellular space] <-> H+ [cytosol] + L-Proline [cytosol]
   Genes: WP_051191629.1

21. Succinate transport via proton symport
   H+ [extracellular space] + Succinate [extracellular space] <-> H+ [cytosol] + Succinate [cytosol]

22. Thiamine transport in via proton symport
   H+ [extracellular space] + Thiamin [extracellular space] -> H+ [cytosol] + Thiamin [cytosol]

23. Urea transport via facilitate diffusion
   Urea [extracellular space] <-> Urea [cytosol]
   Genes: WP_051191931.1

24. Xanthosine transport in via proton symport
   H+ [extracellular space] + Xanthosine [extracellular space] <-> H+ [cytosol] + Xanthosine [cytosol]
   Genes: WP_084515978.1